A KEGG organism pathway
Organism: Nosocomiicoccus ampullae (Prokaryotes > Bacteria > Bacilli > Nosocomiicoccus)
Genes are placed on KEGG's reference pathway by orthology. The organism may not use every step.

## Genes
  rpoB (KPF49_07290): DNA-directed RNA polymerase subunit beta [K03043; EC 2.7.7.6]
  rpoC (KPF49_07285): DNA-directed RNA polymerase subunit beta' [K03046; EC 2.7.7.6]
  KPF49_00605: DNA-directed RNA polymerase subunit alpha [K03040; EC 2.7.7.6]
  rpoZ (KPF49_02560): DNA-directed RNA polymerase subunit omega [K03060; EC 2.7.7.6]
  rpoE (KPF49_06720): DNA-directed RNA polymerase subunit delta [K03048]

This pathway is RNA polymerase - Nosocomiicoccus ampullae.
KEGG pathway namp03020
Class: Genetic Information Processing > Transcription
